Biosynthesis of unsaturated fatty acids in gamma proteobacterium HdN1
Subsystem of Path2Models BMID000000141750, a genome-scale metabolic model of gamma proteobacterium HdN1. It holds 11 reactions and 19 genes.
The model assigns no subsystems; reactions are grouped by the KEGG pathway of their KEGG reaction, so a group may be only a fragment of its pathway. Arrows are two-way because the pipeline did not curate directions.

- H2O + (2E)-Octadecenoyl-[acp] ⇌ 3-Hydroxyoctadecanoyl-[acp] in the intracellular. R07764 (EC 4.2.1.134), encoded by HDN1F_28310.
- H(+) + 3-Oxostearoyl-[acp] + NADPH ⇌ 3-Hydroxyoctadecanoyl-[acp] + NADP(+) in the intracellular. R07763 (EC 1.1.1.100), encoded by HDN1F_02490 or HDN1F_24740 or HDN1F_28110 or HDN1F_32070 or HDN1F_33300 or HDN1F_35690.
- H(+) + 3-oxooctadecanoyl-CoA(4-) + NADPH ⇌ 3-hydroxyoctadecanoyl-CoA(4-) + NADP(+) in the intracellular. R07759 (EC 1.1.1.-, 1.1.1.211, 1.1.1.330), encoded by HDN1F_02490 or HDN1F_24740 or HDN1F_28110 or HDN1F_32070 or HDN1F_33300 or HDN1F_35690.
- H2O + trans-2-octadecenoyl-CoA(4-) ⇌ 3-hydroxyoctadecanoyl-CoA(4-) in the intracellular. R07760 (EC 4.2.1.-, 4.2.1.134, 4.2.1.17, 4.2.1.74), no gene assigned.
- CO(2) + 3-Oxostearoyl-[acp] + holo-[acyl-carrier protein] ⇌ carboxyacetyl-[acyl-carrier protein] + palmitoyl-[acyl-carrier protein] in the intracellular. R07762 (EC 2.3.1.179, 2.3.1.199, 2.3.1.41), encoded by HDN1F_24730 or HDN1F_33320 or HDN1F_24760 or HDN1F_28400.
- H2O + (2E,6Z,9Z,12Z,15Z,18Z)-Tetracosahexa-2,6,9,12,15,18-enoyl-CoA ⇌ (6Z,9Z,12Z,15Z,18Z)-3-Hydroxytetracosapenta-6,9,12,15,18-enoyl-CoA in the intracellular. R07951 (EC 4.2.1.-), encoded by HDN1F_10070 or HDN1F_30400.
- H2O + palmitoyl-CoA ⇌ H(+) + palmitate + CoA in the intracellular. Palmitoyl-CoA hydrolase (EC 3.1.2.2, 3.1.2.22), encoded by HDN1F_37770 or HDN1F_13730 or HDN1F_26840 or HDN1F_02960 or HDN1F_33720.
- H2O + stearoyl-CoA(4-) ⇌ H(+) + CoA + stearate in the intracellular. Stearoyl-CoA hydrolase (EC 3.1.2.2, 3.1.2.20), encoded by HDN1F_13730 or HDN1F_26840 or HDN1F_02960.
- H2O + (2E,6Z,9Z,12Z,15Z,18Z,21Z)-Tetracosahepta-2,6,9,12,15,18,21-enoyl- CoA ⇌ (6Z,9Z,12Z,15Z,18Z,21Z)-3-Hydroxytetracosahexa-6,9,12,15,18,21- enoyl-CoA in the intracellular. R07935 (EC 4.2.1.-, 4.2.1.74), encoded by HDN1F_10070 or HDN1F_30400.
- 2 H(+) + 2 ferrocytochrome b5 + stearoyl-CoA(4-) + dioxygen ⇌ 2 ferricytochrome b5 + 2 H2O + oleoyl-CoA(4-) in the intracellular. steroyl-CoA,hydrogen-donor:oxygen oxidoreductase (EC 1.14.19.1), encoded by MetaCyc_GIWA_2193_MONOMER.
- H2O + oleoyl-CoA(4-) ⇌ H(+) + CoA + oleate in the intracellular. Oleoyl-CoA hydrolase (EC 3.1.2.-, 3.1.2.2, 3.1.2.20), encoded by HDN1F_13730 or HDN1F_26840 or HDN1F_02960.